Organism: Beta vulgaris
Source: MapMan bin assignment (PLAZA 5.0)

Genes assigned to this bin (6):
EL10Ac1g02314 EL10Ac2g03976 EL10Ac2g03978 EL10Ac4g07501 EL10Ac4g07502 EL10Ac9g22174

MapMan bin: Solute transport > carrier-mediated transport > APC superfamily > AAAP family > amino acid transporter (AAP)
Identifier: 24.2.3.4.1
Parent bin: Solute transport > carrier-mediated transport > APC superfamily > AAAP family
